Organism: Komagataella phaffii GS115. Proteins placed by automatic annotation (unreviewed entries).

Sub-pathway: L-homoserine from L-aspartate
Step 2 of 3: aspartate-semialdehyde dehydrogenase (EC 1.2.1.11). Genes: PAS_chr3_0471 (C4R4N4)
  L-aspartate 4-semialdehyde + phosphate + NADP(+) = 4-phospho-L-aspartate + NADPH + H(+) [RHEA:24284]
Step 3 of 3: homoserine dehydrogenase (EC 1.1.1.3). Genes: PAS_chr1-4_0049 (C4QXA7)
  L-homoserine + NADP(+) = L-aspartate 4-semialdehyde + NADPH + H(+) [RHEA:15761]

Not placed at a step:
Other members. Genes: PAS_chr2-1_0160 (C4QZU2)

Pathway: L-methionine biosynthesis via de novo pathway (amino-acid biosynthesis) in Komagataella phaffii GS115.
